Pathway: Fructose and mannose metabolism - Acinetobacter dispersus
KEGG pathway ads00051
Organism: Acinetobacter dispersus (Prokaryotes > Bacteria > other Gammaproteobacteria > Acinetobacter)
Genes are placed on KEGG's reference pathway by orthology. The organism may not use every step.
Only part of this genome's gene assignments is listed here.
Class: Metabolism > Carbohydrate metabolism

Reactions:
D-Mannose 6-phosphate <=> D-Mannose 1-phosphate (R01818, EC 5.4.2.8). Catalysed by phosphomannomutase: FPL17_13860; phosphomannomutase / phosphoglucomutase: FPL17_09820.
D-Fructose 1,6-bisphosphate => D-Fructose 6-phosphate. D-Fructose 1,6-bisphosphate + H2O <=> D-Fructose 6-phosphate + Orthophosphate (R00762, EC 3.1.3.11). Catalysed by fructose-1,6-bisphosphatase I: FPL17_08330.
D-Fructose 1,6-bisphosphate <=> D-Glyceraldehyde 3-phosphate. D-Fructose 1,6-bisphosphate <=> Glycerone phosphate + D-Glyceraldehyde 3-phosphate (R01068, EC 4.1.2.13). Catalysed by fructose-bisphosphate aldolase, class II: FPL17_04140.
D-Glyceraldehyde 3-phosphate <=> Glycerone phosphate (R01015, EC 5.3.1.1). Catalysed by triosephosphate isomerase (TIM): FPL17_12575.
D-Fructose 1-phosphate <=> Glycerone phosphate + D-Glyceraldehyde (R02568, EC 4.1.2.13). Catalysed by fructose-bisphosphate aldolase, class II: FPL17_04140.
L-Fuculose 1-phosphate => (S)-Lactaldehyde + Glycerone phosphate. L-Fuculose 1-phosphate <=> Glycerone phosphate + (S)-Lactaldehyde (R02262, EC 4.1.2.17). Catalysed by L-fuculose-phosphate aldolase: FPL17_09330.
